Organism: Mycetocola manganoxydans. Proteins placed by automatic annotation (unreviewed entries).

Sub-pathway: succinyl-CoA from 2-oxoglutarate (dehydrogenase route)
Step 1 of 1: dihydrolipoyllysine-residue succinyltransferase (EC 2.3.1.61); oxoglutarate dehydrogenase (succinyl-transferring) (EC 1.2.4.2). Genes: D9V29_00535 (A0A3L7A1D3)
  N(6)-[(R)-dihydrolipoyl]-L-lysyl-[protein] + succinyl-CoA = N(6)-[(R)-S(8)-succinyldihydrolipoyl]-L-lysyl-[protein] + CoA [RHEA:15213]
  N(6)-[(R)-lipoyl]-L-lysyl-[protein] + 2-oxoglutarate + H(+) = N(6)-[(R)-S(8)-succinyldihydrolipoyl]-L-lysyl-[protein] + CO2 [RHEA:12188]

Sub-pathway: succinate from succinyl-CoA (ligase route)
Step 1 of 1: succinate--CoA ligase (ADP-forming) (EC 6.2.1.5); succinate--CoA ligase (GDP-forming) (EC 6.2.1.4). Genes: sucC (D9V29_06355, A0A3L6ZVM5), sucD (D9V29_06360, A0A3L6ZWC1)
  succinate + ATP + CoA = succinyl-CoA + ADP + phosphate [RHEA:17661]
  GTP + succinate + CoA = succinyl-CoA + GDP + phosphate [RHEA:22120]

Sub-pathway: fumarate from succinate (eukaryal route)
Step 1 of 1: succinate dehydrogenase (EC 1.3.5.1). Genes: D9V29_01070 (A0A3L7A0W2)
  a quinone + succinate = fumarate + a quinol [RHEA:40523]

Sub-pathway: (S)-malate from fumarate
Step 1 of 1: fumarate hydratase (EC 4.2.1.2). Genes: fumC (D9V29_13480, A0A3L6ZKS4)
  (S)-malate = fumarate + H2O [RHEA:12460]

Sub-pathway: oxaloacetate from (S)-malate (quinone route)
Step 1 of 1: malate dehydrogenase (quinone) (EC 1.1.5.4). Genes: mqo (D9V29_01860, A0A3L6ZZI4)
  (S)-malate + a quinone = a quinol + oxaloacetate [RHEA:46012]

Sub-pathway: isocitrate from oxaloacetate
Step 1 of 2: citrate synthase (unknown stereospecificity) (EC 2.3.3.16); citrate (Si)-synthase (EC 2.3.3.1). Genes: D9V29_08710 (A0A3L6ZTU3), D9V29_09975 (A0A3L6ZUR5)
  oxaloacetate + acetyl-CoA + H2O = citrate + CoA + H(+) [RHEA:16845]
Step 2 of 2: aconitate hydratase (EC 4.2.1.3). Genes: acnA (D9V29_05465, A0A3L6ZXT8)
  citrate = D-threo-isocitrate [RHEA:10336]

Pathway: tricarboxylic acid cycle (carbohydrate metabolism) in Mycetocola manganoxydans.
